Organism: Natranaerovirga hydrolytica. Proteins placed by automatic annotation (unreviewed entries).

Sub-pathway: ppGpp from GTP
Step 1 of 2: GTP diphosphokinase (EC 2.7.6.5). Genes: EDC19_0201 (A0A4R1N4D3)
  GTP + ATP = guanosine 3'-diphosphate 5'-triphosphate + AMP [RHEA:22088]

Not placed at a step:
Other members. Genes: EDC19_0698 (A0A4R1MYB2), EDC19_0078 (A0A4R1N869)

Pathway: ppGpp biosynthesis (purine metabolism) in Natranaerovirga hydrolytica.
